# Glycerophospholipid metabolism - Caproiciproducens puteiluti
KEGG pathway cpul00564
Organism: Caproiciproducens puteiluti (Prokaryotes > Bacteria > Clostridia > Caproiciproducens)
Derived from the reference map by orthology, which does not show that the pathway is active here.
Only part of this genome's gene assignments is listed here.
Class: Metabolism > Lipid metabolism

Reactions:
Phosphatidylglycerophosphate => Phosphatidylglycerol. Phosphatidylglycerophosphate + H2O <=> Phosphatidylglycerol + Orthophosphate (R02029, EC 3.1.3.27). Catalysed by phosphatidylglycerophosphatase: ACRQU7_09355.
